One subsystem of 1853130.6 (emmamglass/ProbioticsAndWomensHealth), a genome-scale metabolic model of Pseudomonas silesiensis: 30 reactions and 72 genes.
The model file names no subsystems; reactions are grouped by the subsystem or pathway that their identifiers have in BiGG, VMH, KEGG or MetaCyc, so a group may be only a fragment of its pathway.
The model names genes by KEGG entries, such as psil:PMA3_15890. These are probably homologs, not this organism's own genes.

- Phenylpyruvate + O2 → 2-Hydroxyphenylacetate + CO2 in the cytosol. Phenylpyruvate Dioxygenase (EC 1.13.11.27), encoded by psil:PMA3_15890 or psil:PMA3_02950.
- (3S)-3-Hydroxyadipyl-CoA + NAD ⇌ 3-Oxoadipyl-CoA + NADH + H+ in the cytosol. 3-Hydroxyadipyl-Coa Dehydrogenase (EC 1.1.1.157, 1.1.1.35), encoded by psil:PMA3_20690 or psil:PMA3_18650 or psil:PMA3_08595 or psil:PMA3_17755.
- Acetyl-CoA + Succinyl-CoA ⇌ 3-Oxoadipyl-CoA + CoA in the cytosol. Succinyl-CoA:acetyl-CoA C-acyltransferase (EC 2.3.1.-, 2.3.1.16, 2.3.1.174), encoded by psil:PMA3_06875 or psil:PMA3_08600 or psil:PMA3_05395.
- (3S)-3-Hydroxyadipyl-CoA ⇌ 5-Carboxy-2-pentenoyl-CoA + H2O in the cytosol. 2,3-Dehydroadipyl-Coa Hydratase (EC 4.2.1.17), encoded by psil:PMA3_20690 or pla:Plav_2899 or psil:PMA3_11605 or psil:PMA3_18680 or psil:PMA3_07720 or psil:PMA3_11825 or anx:ACH33_09500 or dex:HWD60_13890 or psil:PMA3_20665 or psil:PMA3_08595 or psil:PMA3_14880 or psil:PMA3_11815.
- (5Z)-7-carboxy-3-oxohept-5-enoyl-CoA + CoA ⇌ Acetyl-CoA + 5-Carboxy-2-pentenoyl-CoA in the cytosol. 3-oxo-5,6-dehydrosuberyl-CoA thiolase (EC 2.3.1.16), encoded by pmad:BAY61_27645 or aalg:AREALGSMS7_02917 or cpot:FOB25_01990.
- NAD + CoA + Acetaldehyde ⇌ NADH + Acetyl-CoA + H+ in the cytosol. Acetaldehyde Dehydrogenase (Acetylating) (EC 1.2.1.10), encoded by psil:PMA3_18065 or psil:PMA3_11730.
- (E)-Cinnamate + NADH + O2 + H+ → cis-3-(3-Carboxyethenyl)-3,5-cyclohexadiene-1,2-diol + NAD in the cytosol. trans-Cinnamate,NADH:oxygen oxidoreductase (2,3-hydroxylating) (EC 1.14.12.19), encoded by plat:C6W10_16230 or rub:GBA63_09830 or psil:PMA3_10385.
- Phenethylamine + H2O + O2 → alpha-Tolualdehyde + NH3 + H2O2 in the cytosol. Aminephen-Rxn.P (EC 1.4.3.21, 1.4.3.4, 1.4.3.6), encoded by bsb:Bresu_0419 or psil:PMA3_28285.
- H2O + NAD + alpha-Tolualdehyde ⇌ NADH + H+ + PACT in the cytosol. Aldehyde Dehydrogenase (Phenylacetaldehyde, Nad) (EC 1.2.1.39, 1.2.1.5), encoded by psil:PMA3_17240 or psil:PMA3_20260.
- 2-Phenylacetamide + H2O + H+ ⇌ PACT + NH3 in the cytosol. 2-phenylacetamide amidohydrolase (EC 3.5.1.4), encoded by vei:Veis_0353 or lagg:B0E33_10030 or mvq:MYVA_1393 or psil:PMA3_11565 or psil:PMA3_05525 or psil:PMA3_18900.
- ATP + CoA + PACT → Phenylacetyl-CoA + PPi + AMP + 2 H+ in the cytosol. Phenylacetate-Coa Ligase (EC 6.2.1.30), encoded by dba:Dbac_1405 or dov:DSCO28_35770 or dwd:DSCW_47150 or psil:PMA3_14480 or dalk:DSCA_28400.
- H2O + Phenylacetyl-CoA → 2-phenylacetate + CoA + H+ in the cytosol. R09840 (EC 3.1.2.-), encoded by halp:DOS48_13915 or ome:OLMES_4363 or geb:GM18_2420 or sgi:SGRAN_2252.
- NADPH + O2 + H+ + Phenylacetyl-CoA → 2-(1,2-Epoxy-1,2-dihydrophenyl)acetyl-CoA + H2O + NADP in the cytosol. Phenylacetyl-Coa:Oxygen Oxidoreductase (1,2-Epoxidizing) (EC 1.14.13.149), encoded by meso:BSQ44_16705.
- H2O + 2 Chinone + Phenylacetyl-CoA ⇌ Phenylglyoxylyl-CoA + 2 Quinol in the cytosol. phenylacetyl-CoA:quinone oxidoreductase (EC 1.17.5.1), encoded by tmz:Tmz1t_0200.
- H2O + Phenylglyoxylyl-CoA → CoA + H+ + Benzoylformate in the cytosol. phenylglyoxylyl-CoA hydrolase (EC 3.1.2.25), encoded by tmz:Tmz1t_0200.
- NADH + H+ + alpha-Tolualdehyde ⇌ 2-phenylethanol + NAD in the cytosol. Phenylethylalcohol:NAD+ oxidoreductase (EC 1.1.1.1, 1.1.1.90), encoded by shyd:CJD35_17590.
- L-Glutamate + Phenylpyruvate ⇌ 2-Oxoglutarate + L-Phenylalanine in the cytosol. Phenylalanine Transaminase (EC 2.6.1.1, 2.6.1.5, 2.6.1.57), encoded by psil:PMA3_26125 or mhd:Marky_0033 or psil:PMA3_25010 or psil:PMA3_21815 or psil:PMA3_08895 or psil:PMA3_20940.
- Tetrahydrobiopterin + O2 + L-Phenylalanine → H2O + L-Tyrosine + Dihydrobiopterin in the cytosol. L-Phenylalanine,Tetrahydrobiopterin:Oxygen Oxidoreductase (4-Hydroxylating) (EC 1.14.16.1), encoded by psil:PMA3_21805.
- O2 + L-Phenylalanine → H2O + CO2 + 2-Phenylacetamide in the cytosol. L-Phenylalanine:Oxygen Oxidoreductase (Decarboxylating) (EC 1.11.1.21, 1.11.1.7, 1.13.12.9), encoded by psil:PMA3_17055.
- Caffeoyl-CoA + S-Adenosyl-L-methionine ⇌ Feruloyl-CoA + S-Adenosyl-homocysteine + H+ in the cytosol. Caffeoyl-CoA O-methyltransferase (EC 2.1.1.104), encoded by npu:Npun_R3683.
- Dihydro-3-coumaric acid + NADH + O2 + H+ → 2,3-Dihydroxyphenylpropanoate + H2O + NAD in the cytosol. 3-(3-Hydroxyphenyl)Propanoate,Nadh:Oxygen Oxidoreductase (2-Hydroxylating) (EC 1.14.13.127), encoded by psil:PMA3_17995 or bdl:AK34_2146.
- 3-Coumaric acid + NADH + O2 + H+ → 2,3-dihydroxicinnamic acid + H2O + NAD in the cytosol. (2E)-3-(3-Hydroxyphenyl)Prop-2-Enoate,Nadh:Oxygen Oxidoreductase (2-Hydroxylating) (EC 1.14.13.127), encoded by psil:PMA3_17995 or bdl:AK34_2146.
- Hippurate + H2O ⇌ Glycine + Benzoate in the cytosol. N-Benzoylglycine amidohydrolase (EC 3.5.1.32), encoded by psil:PMA3_09685 or ssur:ATE40_013020 or smd:Smed_0172.
- 2-Oxepin-2(3H)-ylideneacetyl-CoA → 2-(1,2-Epoxy-1,2-dihydrophenyl)acetyl-CoA in the cytosol. 2-(1,2-Epoxy-1,2-Dihydrophenyl)Acetyl-Coa Isomerase (EC 5.3.3.18), encoded by pmad:BAY61_27645 or aalg:AREALGSMS7_02917 or cpot:FOB25_01990.
- Pyruvate + Acetaldehyde ⇌ 4-Hydroxy-2-oxovalerate in the cytosol. 4-Hydroxy-2-Oxopentanoate Pyruvate-Lyase (Acetaldehyde-Forming) (EC 4.1.3.39), encoded by psil:PMA3_11725 or psil:PMA3_18060.
- Oxopent-4-enoate + H2O ⇌ 4-Hydroxy-2-oxovalerate in the cytosol. 2-oxopent-4-enoate hydratase (EC 4.2.1.80), encoded by psil:PMA3_18070 or psil:PMA3_11735 or ebw:BWG_0239.
- NADH + H+ + (E)-Cinnamate ⇌ Phenylpropanoate + NAD in the cytosol. Phenylpropanoate:NAD+ delta2-oxidoreductase (EC 1.3.1.31), encoded by sanw:G7063_03600 or ibu:IB211_00125 or cck:Ccar_03860.
- Phenylpropanoate + NADH + O2 + H+ → cis-3-(3-carboxyethyl)-3,5-cyclohexadiene-1,2-diol + NAD in the cytosol. 3-phenylpropanoate,NADH:oxygen oxidoreductase (2,3-hydroxylating) (EC 1.14.12.19), encoded by plat:C6W10_16230 or rub:GBA63_09830 or psil:PMA3_10385.
- 2-Hydroxy-6-ketononatrienedioate + H2O → H+ + Fumarate + Oxopent-4-enoate in the cytosol. 2-hydroxy-6-ketononotrienedioate hydrolase (EC 3.7.1.-, 3.7.1.14), encoded by psil:PMA3_18055.
- 2-Hydroxy-6-oxonona-2,4-diene-1,9-dioate + H2O → Succinate + H+ + Oxopent-4-enoate in the cytosol. 2-Hydroxy-6-Oxonona-2,4-Diene-1,9-Dioate Succinylhydrolase (EC 3.7.1.-, 3.7.1.14), encoded by psil:PMA3_18055.

Subsystem: Phenylalanine metabolism